EMBL GEMs Paenibacillus polymyxa SC2: genome-scale metabolic model of Paenibacillus polymyxa SC2
Built automatically with CarveMe from the RefSeq genome (Machado et al. 2018, PMID 30192979).

The model has 1729 reactions, 1208 metabolites and 959 genes. Metabolites by compartment: cytosol 828, extracellular space 201, periplasm 179.
The model file names no subsystems; reactions are grouped by the subsystem or pathway that their identifiers have in BiGG, VMH, KEGG or MetaCyc, so a group may be only a fragment of its pathway.

Subsystems (reactions, genes):
- Exchange and demand reactions: 205, 0
- Transport, Inner Membrane: 142, 80
- Cell Envelope Biosynthesis: 116, 59
- Glycerophospholipid metabolism: 115, 15
- Cofactor and Prosthetic Group Biosynthesis: 114, 108
- Transport: 108, 146
- Nucleotide Salvage Pathway: 101, 57
- Alternate Carbon Metabolism: 98, 103
- Transport, Outer Membrane Porin: 78, 4
- Membrane Lipid Metabolism: 42, 22
- Transport, extracellular: 41, 31
- Arginine and proline metabolism: 28, 27
- Methionine Metabolism: 22, 17
- Glycolysis / Gluconeogenesis: 22, 35
- Purine and Pyrimidine Biosynthesis: 21, 22
- Tyrosine, Tryptophan, and Phenylalanine Metabolism: 20, 27
- Amino acids and related molecules: 18, 17
- Reactions with no subsystem: 18, 16
- Inorganic Ion Transport and Metabolism: 17, 11
- Transport, Outer Membrane: 15, 3
- Valine, leucine, and isoleucine metabolism: 15, 13
- Nucleotides and nucleic acids: 14, 8
- Oxidative Phosphorylation: 14, 25
- Murein Recycling: 13, 15
- Cysteine Metabolism: 13, 13
- Folate Metabolism: 13, 11
- Threonine and Lysine Metabolism: 13, 14
- Pentose phosphate pathway: 12, 13
- Citric Acid Cycle: 11, 15
- Carbohydrates and related molecules: 10, 13
- Amino Acid Metabolism: 9, 7
- Pyruvate metabolism: 9, 10
- Aromatic Compound degradation: 9, 1
- Membrane Metabolism: 9, 5
- PHAs Metabolism: 8, 1
- Alanine and Aspartate Metabolism: 8, 12
- Histidine metabolism: 7, 9
- Lysine metabolism: 6, 4
- Vitamins and Cofactor Biosynthesis: 6, 7
- Glycine and Serine Metabolism: 6, 6
- Aromatic Compounds Degradation, B Ketoadipate pathway: 5, 3
- Pyrimidine metabolism: 5, 4
- Glutamate metabolism: 5, 7
- Murein Biosynthesis: 5, 4
- Anaplerotic Reactions: 5, 7
- Nitrogen metabolism: 5, 3
- NAD Metabolism: 5, 5
- Butanoate metabolism: 4, 4
- Nucleotide Metabolism: 4, 4
- Purine metabolism: 4, 3
- Methylglyoxal Metabolism: 4, 8
- Starch and sucrose metabolism: 4, 5
- 4 hydroxyphenylacetate catabolism: 4, 1
- Membrane bioenergetics: 4, 8
- Fatty acid synthesis: 4, 6
- Energy Metabolism: 4, 2
- Galactose metabolism: 4, 3
- Xylan Metabolism: 4, 4
- Lysine biosynthesis: 3, 2
- Starch metabolism: 3, 2
- Fatty Acid Metabolism: 3, 0
- Fructose and mannose metabolism: 3, 2
- Central Metabolism: 3, 4
- Glucan Metabolism: 3, 1
- Mannan Metabolism: 3, 1
- Valine, leucine and isoleucine degradation: 3, 4
- 1 2 Propanediol Catabolism: 2, 0
- Tyrosine metabolism: 2, 1
- Propanoate metabolism: 2, 1
- Nucleotides: 2, 2
- Coenzymes and prosthetic groups: 2, 2
- Glycerolipid metabolism: 2, 4
- Sulfur metabolism: 2, 1
- ATP-driven transport: 2, 3
- Alternate Carbon and Nitrogen source, Amines and Polyamines Metabolism: 2, 1
- Other Amino Acid Metabolism: 2, 2
- Secondary transporters: 2, 2
- Folate biosynthesis: 2, 3
- Riboflavin metabolism: 2, 3
- Glyoxylate and dicarboxylate metabolism: 2, 2
- Glyoxylate Metabolism: 2, 2
- Nitrite metabolism: 2, 2
- Biomass and maintenance functions: 2, 3
- Gluconeogenesis: 2, 1
- Respiration: 2, 2
- Pentose and glucuronate interconversions: 2, 0
- Glycogen and sucrose metabolism: 2, 2
- Benzoate degradation: 1, 1
- Carbohydrate Metabolism: 1, 1
- Vitamins & Cofactor Biosynthesis: 1, 2
- Purine metabolism (De novo): 1, 2
- Redox Metabolism: 1, 1
- UTP/CTP de novo Synthesis: 1, 1
- Cellulose Metabolism: 1, 1
- Methane metabolism: 1, 3
- Wood Ljungadhl Pathway: 1, 1
- Phosphate and sulfur: 1, 0
- Glycine, serine and threonine metabolism: 1, 2
- One carbon pool by folate: 1, 1
- DGLU transport: 1, 0
- Glycogen Metabolism: 1, 1
- Terpenoid backbone biosynthesis: 1, 0
- Respiratory chain: 1, 0
- Lipids: 1, 6
- Fatty acid elongation: 1, 6
- Laminarine Metabolism: 1, 1
- Inositol phosphate metabolism: 1, 1
- Nicotinate and nicotinamide metabolism: 1, 1
- Other: 1, 0
- Nitrate Reduction Pathway: 1, 0
- Photorespiration/Glyoxylate Degredation: 1, 1
- TCA cycle: 1, 2
- Raffinose Metabolism: 1, 4
- Alternate Carbon source: 1, 1
- PEP-dependent transporter: 1, 0
- Alanine, aspartate and glutamate metabolism: 1, 0
- Oxidoreduction of electron transfer metabolites: 1, 1
- FUM transport: 1, 1
- Lipopolysaccharide biosynthesis: 1, 1
- Cofactor and Prosthetic Group Metabolism: 1, 5
- Glycine, serine, alanine, and threonine metabolism: 1, 1
- Nucleotide interconversion: 1, 0
- Thiamine metabolism: 1, 1
- Tryptophan metabolism: 1, 5
- Aminosugar metabolism: 1, 2

Biomass reaction Biomass reaction: 0.000215957 10-Formyltetrahydrofolate + 0.497466 L-Alanine + 0.000215957 S-Adenosyl-L-methionine + 0.286451 L-Arginine + 0.233442 L-Asparagine + 0.233442 L-Aspartate + 52.4155 ATP + 0.00504062 Calcium + 0.00504062 Chloride + 0.000557809 Coenzyme A + 9.68419e-05 Co2+ + 0.129292 CTP + 0.000686609 Cu2+ + 0.0886878 L-Cysteine + 0.0253397 DATP + 0.0261638 DCTP + 0.0261638 DGTP + 0.0253397 DTTP + 0.000215957 Flavin adenine dinucleotide oxidized + 0.00650293 Fe2+ + 0.00756142 Fe3+ + 0.254849 L-Glutamine + 0.254849 L-Glutamate + 0.59329 Glycine + 0.208303 GTP + 47.0666 H2O + 0.0917461 L-Histidine + 0.281354 L-Isoleucine + 0.189029 Potassium + 0.436303 L-Leucine + 0.332324 L-Lysine + 0.148832 L-Methionine + 0.00840103 Magnesium + 0.000215957 5,10-Methylenetetrahydrofolate + 0.000669178 Mn2+ + 9.68419e-05 Menaquinol 8 + 0.00177318 Nicotinamide adenine dinucleotide + 0.000432883 Nicotinamide adenine dinucleotide phosphate + 0.179414 L-Phenylalanine + 0.214074 L-Proline + 0.000215957 Pyridoxal 5'-phosphate + 0.000215957 Riboflavin + 0.208977 L-Serine + 0.004201 Sulfate + 0.000215957 5,6,7,8-Tetrahydrofolate + 0.000215957 Thiamine diphosphate + 0.245675 L-Threonine + 0.0550478 L-Tryptophan + 0.133541 L-Tyrosine + 0.0968419 Undecaprenyl-diphospho-N-acetylmuramoyl-(N-acetylglucosamine)-L-ala-D-glu-meso-2,6-diaminopimeloyl-D-ala-D-ala + 0.139553 UTP + 0.409798 L-Valine + 0.000330231 Zinc => 52.2462 ADP + 52.2462 H+ + 52.242 Phosphate + 0.749462 Diphosphate